Organism: Anopheles stephensi. Proteins placed by automatic annotation (unreviewed entries).

Member: tryptophan 2,3-dioxygenase (EC 1.13.11.11). Genes: ASTEI03185 (A0A182Y3Z9)
  L-tryptophan + O2 = N-formyl-L-kynurenine [RHEA:24536]

Pathway: ommochrome biosynthesis (pigment biosynthesis) in Anopheles stephensi.
